AGORA2 Olsenella uli DSM 7084: Pyruvate metabolism
Organism: Olsenella uli DSM 7084
21 reactions and 31 genes.
Reactions are grouped by the subsystem they have in other AGORA2 strains.

1. alcohol dehydrogenase (glycerol) (ALCD19), EC 1.1.1.1
   D-Glyceraldehyde + H+ + NADH ⇌ Glycerol + NAD+  (cytoplasm)
   Genes: g.2670.peg.1367 or g.2670.peg.677 or g.2670.peg.1333 or g.2670.peg.443 or g.2670.peg.1429
   MetaNetX MNXR68334

2. alcohol dehydrogenase (butanol) (ALCD4), EC 1.1.1.-
   butanol + NAD+ ⇌ Butanal + H+ + NADH  (cytoplasm)
   Genes: unknown gene and (g.2670.peg.1693 or g.2670.peg.1110 or g.2670.peg.1609)
   MetaNetX MNXR15352

3. S lactate acetaldehyde lyase formate forming (LACL)
   L-lactate → Acetaldehyde + Formate  (cytoplasm)
   Genes: g.2670.peg.1711 or g.2670.peg.1484

4. acetaldehyde dehydrogenase (acetylating) (ACALD), EC 1.2.1.10
   Acetaldehyde + CoA + NAD+ ⇌ Acetyl-CoA + H+ + NADH  (cytoplasm)
   Genes: g.2670.peg.677 or g.2670.peg.1429
   MetaNetX MNXR353

5. Pyruvate-flavodoxin oxidoreductase (EC 1.2.7.-) (POR4), EC 1.2.7.1
   Acetyl-CoA + CO2 + Reduced ferredoxin ⇌ CoA + Oxidized ferredoxin + H+ + Pyruvate  (cytoplasm)
   Genes: g.2670.peg.1413
   MetaNetX MNXR84837

6. D-Lactate Dehydrogenase (LDH_D), EC 1.1.1.28
   D-lactate + NAD+ ⇌ H+ + NADH + Pyruvate  (cytoplasm)
   Genes: g.2670.peg.1542 or g.2670.peg.1542
   Rhea 16372; KEGG R00704; MetaNetX MNXR101037

7. pyruvate formate lyase (PFL), EC 2.3.1.54
   CoA + Pyruvate → Acetyl-CoA + Formate  (cytoplasm)
   Genes: g.2670.peg.1386 or g.2670.peg.1762 or g.2670.peg.98 or g.2670.peg.1319 or g.2670.peg.999 or g.2670.peg.946 or g.2670.peg.1020
   MetaNetX MNXR4175

8. phosphotransacetylase (PTAr), EC 2.3.1.8
   Acetyl-CoA + phosphate ⇌ Acetyl phosphate + CoA  (cytoplasm)
   Genes: g.2670.peg.353 or g.2670.peg.1368 or g.2670.peg.1590
   MetaNetX MNXR4502

9. acetate kinase (ACKr), EC 2.7.2.1
   Acetate + ATP ⇌ Acetyl phosphate + ADP  (cytoplasm)
   Genes: g.2670.peg.1715
   MetaNetX MNXR390

10. acylphosphatase (2) (ACYP_2), EC 3.6.1.7
   Acetyl phosphate + H2O → Acetate + H+ + phosphate  (cytoplasm)
   Genes: g.2670.peg.1305
   MetaNetX MNXR461

11. Pyrophosphate:acetate phosphotransferase (PPIACPT)
   Acetate + Diphosphate → Acetyl phosphate + phosphate  (cytoplasm)
   Genes: g.2670.peg.611
   MetaNetX MNXR8294

12. Lactaldehyde reductase (glycolaldehyde) (LCAR2)
   glycolaldehyde + H+ + NADH ⇌ 1,2-Ethanediol + NAD+  (cytoplasm)
   Genes: g.2670.peg.665
   MetaNetX MNXR14888

13. L-Lactate dehydrogenase, irreversible (L_LACD)
   2 Ferricytochrome c + L-lactate → 2 Ferrocytochrome C + 2 H+ + Pyruvate  (cytoplasm)
   Genes: g.2670.peg.1037

14. L-Lactate dehydrogenase (ubiquinone) (L_LACD2), EC 1.1.2.3
   L-lactate + Ubiquinone-8 → Pyruvate + Ubiquinol-8  (cytoplasm)
   Genes: g.2670.peg.1037
   MetaNetX MNXR55668

15. L-Lactate dehydrogenase (menaquinone) (L_LACD3), EC 1.1.2.3
   L-lactate + Menaquinone 8 → Menaquinol 8 + Pyruvate  (cytoplasm)
   Genes: g.2670.peg.1037
   MetaNetX MNXR69304

16. Malic Enzyme (NADP) (ME2), EC 1.1.1.40
   L-malate + NADP+ → CO2 + NADPH + Pyruvate  (cytoplasm)
   Genes: g.2670.peg.1403
   Rhea 18256; KEGG R00216; MetaNetX MNXR101443

17. phosphoenolpyruvate carboxylase, reversible (PPCr), EC 4.1.1.31
   H+ + Oxaloacetate + phosphate ⇌ CO2 + H2O + Phosphoenolpyruvate  (cytoplasm)
   Genes: g.2670.peg.141
   MetaNetX MNXR4381

18. D-Lactate dehydrogenase irreversible (D_LACD), EC 1.1.2.4, 1.1.2.5
   2 Ferricytochrome c + D-lactate → 2 Ferrocytochrome C + 2 H+ + Pyruvate  (cytoplasm)
   Genes: g.2670.peg.1542
   MetaNetX MNXR68632

19. Hydroxyacylglutathione Hydrolase (GLYOX), EC 3.1.2.6
   H2O + (R)-S-lactoylglutathionate(1-) → Reduced glutathione + H+ + D-lactate  (cytoplasm)
   Genes: g.2670.peg.1441
   Rhea 25248; KEGG R01736; MetaNetX MNXR100353

20. Lactoylglutathione Lyase (LGTHL), EC 4.4.1.5
   Reduced glutathione + methylglyoxal → (R)-S-lactoylglutathionate(1-)  (cytoplasm)
   Genes: g.2670.peg.980
   Rhea 19072; KEGG R02530; MetaNetX MNXR100355

21. D-lactate dehydrogenase (LDH_D2), EC 1.1.2.4
   D-lactate + Ubiquinone-8 → Pyruvate + Ubiquinol-8  (cytoplasm)
   Genes: g.2670.peg.1542
   MetaNetX MNXR69308